Pathway: Sphingolipid metabolism - Priestia koreensis
KEGG pathway pks00600
Organism: Priestia koreensis (Prokaryotes > Bacteria > Bacilli > Priestia)
Projected from a reference pathway through KEGG orthologs, so not all of it need apply to this organism.
Class: Metabolism > Lipid metabolism

[Reactions]
- Digalactosylceramide => Galactosylceramide. Digalactosylceramide + H2O <=> Galactosylceramide + D-Galactose (R04019, EC 3.2.1.22). Catalysed by alpha-galactosidase: IE339_02175.
- Lactosylceramide => Glucosylceramide. Lactosylceramide + H2O <=> Glucosylceramide + D-Galactose (R03355, EC 3.2.1.23). Catalysed by beta-galactosidase: IE339_10675.
- alpha-D-Galactosyl-(1->4)-beta-D-galactosyl-(1->4)-beta-D-glucosyl-(1<->1)-ceramide => Lactosylceramide. alpha-D-Galactosyl-(1->4)-beta-D-galactosyl-(1->4)-beta-D-glucosyl-(1<->1)-ceramide + H2O <=> D-Galactose + Lactosylceramide (R03618, EC 3.2.1.22). Catalysed by alpha-galactosidase: IE339_02175.
